TFF2
Organism: Canis lupus familiaris
Protein name: Trefoil factor 2

Receptors in cell-cell communication lists:
CXCR4 (C-X-C chemokine receptor type 4): listed by ConnectomeDB2025; inferred from the human pair; PMID 19064997, 23183167
FCRL4: listed by ConnectomeDB2025; inferred from the human pair; PMID 21982860